Tropane, piperidine and pyridine alkaloid biosynthesis in Brucella suis biovar 1 (strain 1330)
Subsystem of Path2Models BMID000000142422, a genome-scale metabolic model of Brucella suis biovar 1 (strain 1330). It holds 3 reactions and 4 genes.
The model assigns no subsystems; reactions are grouped by the KEGG pathway of their KEGG reaction, so a group may be only a fragment of its pathway. Arrows are two-way because the pipeline did not curate directions.

1. L-Phenylalanine:2-oxoglutarate aminotransferase (MNXR32168_i), EC 2.6.1.1, 2.6.1.24, 2.6.1.42, 2.6.1.5, 2.6.1.57, 2.6.1.58, 2.6.1.60, 2.6.1.7, 2.6.1.9
   2-oxoglutarate + L-phenylalanine <=> keto-phenylpyruvate + L-glutamate  (intracellular)
   Genes: BS1330_I0631 or BS1330_I1981 or BS1330_I1489

2. L-phenylalanine:pyruvate aminotransferase (MNXR8072_i), EC 2.6.1.58
   pyruvate + L-phenylalanine <=> keto-phenylpyruvate + L-alanine zwitterion  (intracellular)
   Genes: BS1330_I0631 or BS1330_I1489 or BS1330_I1981

3. putrescine:putrescine 4-aminobutyltransferase (ammonia-forming) (MNXR3050_i), EC 2.5.1.44
   NH4(+) + sym-homospermidinium(3+) <=> 2 putrescine  (intracellular)
   Genes: BS1330_II0078